# Inositol phosphate metabolism - Octopus bimaculoides (California two-spot octopus)
KEGG pathway obi00562
Organism: Octopus bimaculoides (California two-spot octopus) (Eukaryotes > Animals > other Protostomes > Mollusks)
Derived from the reference map by orthology, which does not show that the pathway is active here.
Class: Metabolism > Carbohydrate metabolism

## Inositol phosphate metabolism, PI=> PIP2 => Ins(1,4,5)P3 => Ins(1,3,4,5)P4 (module M00130, complete in this genome)
Step 1: 1-Phosphatidyl-D-myo-inositol => 1-Phosphatidyl-1D-myo-inositol 4-phosphate. ATP + 1-Phosphatidyl-D-myo-inositol <=> ADP + 1-Phosphatidyl-1D-myo-inositol 4-phosphate (R03361, EC 2.7.1.67). Catalysed by phosphatidylinositol 4-kinase A: 106872207; phosphatidylinositol 4-kinase type 2: 106882174; phosphatidylinositol 4-kinase B: 106875522.
Step 2: 1-Phosphatidyl-1D-myo-inositol 4-phosphate => 1-Phosphatidyl-D-myo-inositol 4,5-bisphosphate. ATP + 1-Phosphatidyl-1D-myo-inositol 4-phosphate <=> ADP + 1-Phosphatidyl-D-myo-inositol 4,5-bisphosphate (R03469, EC 2.7.1.68). Catalysed by 1-phosphatidylinositol-4-phosphate 5-kinase: 106882892.
Step 3: 1-Phosphatidyl-D-myo-inositol 4,5-bisphosphate => D-myo-Inositol 1,4,5-trisphosphate. 1-Phosphatidyl-D-myo-inositol 4,5-bisphosphate + H2O <=> D-myo-Inositol 1,4,5-trisphosphate + 1,2-Diacyl-sn-glycerol (R03435, EC 3.1.4.11). Catalysed by phosphatidylinositol phospholipase C, gamma-1: 106874041; phosphatidylinositol phospholipase C, delta: 106880478; phosphatidylinositol phospholipase C, beta: 106884061, 106870488; phosphatidylinositol phospholipase C, epsilon: 106874430.
Step 4: D-myo-Inositol 1,4,5-trisphosphate => 1D-myo-Inositol 1,3,4,5-tetrakisphosphate. ATP + D-myo-Inositol 1,4,5-trisphosphate <=> ADP + 1D-myo-Inositol 1,3,4,5-tetrakisphosphate (R03433, EC 2.7.1.127). Catalysed by 1D-myo-inositol-triphosphate 3-kinase: 106867819, 106880919.

## Inositol phosphate metabolism, Ins(1,3,4,5)P4 => Ins(1,3,4)P3 => myo-inositol (module M00131, complete in this genome)
Step 1: 1D-myo-Inositol 1,3,4,5-tetrakisphosphate => 1D-myo-Inositol 1,3,4-trisphosphate. 1D-myo-Inositol 1,3,4,5-tetrakisphosphate + H2O <=> 1D-myo-Inositol 1,3,4-trisphosphate + Orthophosphate (R03430, EC 3.1.3.56). Catalysed by inositol polyphosphate 5-phosphatase INPP5A: 106877914; inositol polyphosphate 5-phosphatase INPP5J/K: 106869078.
Step 2: 1D-myo-Inositol 1,3,4-trisphosphate => D-myo-Inositol 3,4-bisphosphate. 1D-myo-Inositol 1,3,4-trisphosphate + H2O <=> D-myo-Inositol 3,4-bisphosphate + Orthophosphate (R03427, EC 3.1.3.57). Catalysed by inositol polyphosphate 1-phosphatase: 106872453.
Step 3: D-myo-Inositol 3,4-bisphosphate => 1D-myo-Inositol 3-phosphate. D-myo-Inositol 3,4-bisphosphate + H2O <=> 1D-myo-Inositol 3-phosphate + Orthophosphate (R04372, EC 3.1.3.66). Catalysed by inositol polyphosphate-4-phosphatase: 106867758.
Step 4: 1D-myo-Inositol 3-phosphate => myo-Inositol. 1D-myo-Inositol 3-phosphate + H2O <=> myo-Inositol + Orthophosphate (R01187, EC 3.1.3.25). Catalysed by myo-inositol-1(or 4)-monophosphatase: 106877063, 106879894.

## Inositol phosphate metabolism, Ins(1,3,4)P3 => phytate (module M00132, complete in this genome)
Step 1: 1D-myo-Inositol 1,3,4-trisphosphate => 1D-myo-Inositol 1,3,4,6-tetrakisphosphate. ATP + 1D-myo-Inositol 1,3,4-trisphosphate <=> ADP + 1D-myo-Inositol 1,3,4,6-tetrakisphosphate (R03429, EC 2.7.1.159). Catalysed by inositol-1,3,4-trisphosphate 5/6-kinase / inositol-tetrakisphosphate 1-kinase: 106874910.
Step 2: 1D-myo-Inositol 1,3,4,6-tetrakisphosphate => 1D-myo-Inositol 1,3,4,5,6-pentakisphosphate. ATP + 1D-myo-Inositol 1,3,4,6-tetrakisphosphate <=> ADP + 1D-myo-Inositol 1,3,4,5,6-pentakisphosphate (R03478, EC 2.7.1.140). Catalysed by inositol-polyphosphate multikinase: 106870575.
Step 3: 1D-myo-Inositol 1,3,4,5,6-pentakisphosphate => Phytic acid. Phytic acid + ADP <=> 1D-myo-Inositol 1,3,4,5,6-pentakisphosphate + ATP (R05202, EC 2.7.1.158). Catalysed by inositol-pentakisphosphate 2-kinase: 106881623.

## Further reactions
* 1-Phosphatidyl-D-myo-inositol => Inositol 1-phosphate. 1-Phosphatidyl-D-myo-inositol + H2O <=> Inositol 1-phosphate + 1,2-Diacyl-sn-glycerol (R03332, EC 3.1.4.11, 4.6.1.13). Catalysed by phosphatidylinositol phospholipase C, gamma-1: 106874041; 1-phosphatidylinositol phosphodiesterase: 106880796, 106880803; phosphatidylinositol phospholipase C, delta: 106880478; phosphatidylinositol phospholipase C, beta: 106884061, 106870488; phosphatidylinositol phospholipase C, epsilon: 106874430.
* Inositol 1-phosphate => myo-Inositol. Inositol 1-phosphate + H2O <=> myo-Inositol + Orthophosphate (R01185, EC 3.1.3.25). Catalysed by myo-inositol-1(or 4)-monophosphatase: 106877063, 106879894.
* 3-Oxopropanoate => Acetyl-CoA. 3-Oxopropanoate + CoA + NAD+ <=> Acetyl-CoA + CO2 + NADH + H+ (R00705, EC 1.2.1.18, 1.2.1.27). Catalysed by malonate-semialdehyde dehydrogenase (acetylating) / methylmalonate-semialdehyde dehydrogenase: 106879407.
* 3-Oxopropanoate => Acetyl-CoA. 3-Oxopropanoate + CoA + NADP+ <=> Acetyl-CoA + CO2 + NADPH + H+ (R00706, EC 1.2.1.18). Catalysed by malonate-semialdehyde dehydrogenase (acetylating) / methylmalonate-semialdehyde dehydrogenase: 106879407.
* Glycerone phosphate => D-Glyceraldehyde 3-phosphate. D-Glyceraldehyde 3-phosphate <=> Glycerone phosphate (R01015, EC 5.3.1.1). Catalysed by triosephosphate isomerase (TIM): 106884489.
* myo-Inositol => D-Glucuronate. myo-Inositol + Oxygen <=> D-Glucuronate + H2O (R01184, EC 1.13.99.1). Catalysed by inositol oxygenase: 106870030.
* myo-Inositol => 1-Phosphatidyl-D-myo-inositol. CDP-diacylglycerol + myo-Inositol <=> CMP + 1-Phosphatidyl-D-myo-inositol (R01802, EC 2.7.8.11). Catalysed by CDP-diacylglycerol--inositol 3-phosphatidyltransferase: 106868977.
* 1-Phosphatidyl-D-myo-inositol => 1-Phosphatidyl-1D-myo-inositol 3-phosphate. ATP + 1-Phosphatidyl-D-myo-inositol <=> ADP + 1-Phosphatidyl-1D-myo-inositol 3-phosphate (R03362, EC 2.7.1.137, 2.7.1.154). Catalysed by phosphatidylinositol 3-kinase: 106868964; phosphatidylinositol-4-phosphate 3-kinase: 106869736.
* 1-Phosphatidyl-1D-myo-inositol 3-phosphate => 1-Phosphatidyl-D-myo-inositol. 1-Phosphatidyl-1D-myo-inositol 3-phosphate + H2O <=> 1-Phosphatidyl-D-myo-inositol + Orthophosphate (R03363, EC 3.1.3.67). Catalysed by phosphatidylinositol-3,4,5-trisphosphate 3-phosphatase and dual-specificity protein phosphatase PTEN: 106873013.
* Phosphatidylinositol-3,4,5-trisphosphate => 1-Phosphatidyl-D-myo-inositol 4,5-bisphosphate. Phosphatidylinositol-3,4,5-trisphosphate + H2O <=> 1-Phosphatidyl-D-myo-inositol 4,5-bisphosphate + Orthophosphate (R04513, EC 3.1.3.67). Catalysed by phosphatidylinositol-3,4,5-trisphosphate 3-phosphatase and dual-specificity protein phosphatase PTEN: 106873013.
* 1-Phosphatidyl-D-myo-inositol 4,5-bisphosphate => 1-Phosphatidyl-1D-myo-inositol 4-phosphate. 1-Phosphatidyl-D-myo-inositol 4,5-bisphosphate + H2O <=> 1-Phosphatidyl-1D-myo-inositol 4-phosphate + Orthophosphate (R04404, EC 3.1.3.36). Catalysed by inositol polyphosphate 5-phosphatase INPP5B/F: 106875100; inositol polyphosphate 5-phosphatase INPP5E: 106880773; synaptojanin: 106879251.
* 1-Phosphatidyl-1D-myo-inositol 4-phosphate => 1-Phosphatidyl-1D-myo-inositol 3,4-bisphosphate. ATP + 1-Phosphatidyl-1D-myo-inositol 4-phosphate <=> ADP + 1-Phosphatidyl-1D-myo-inositol 3,4-bisphosphate (R05795, EC 2.7.1.154). Catalysed by phosphatidylinositol-4-phosphate 3-kinase: 106869736.
* 1-Phosphatidyl-1D-myo-inositol 3,4-bisphosphate => 1-Phosphatidyl-1D-myo-inositol 3-phosphate. 1-Phosphatidyl-1D-myo-inositol 3,4-bisphosphate + H2O <=> 1-Phosphatidyl-1D-myo-inositol 3-phosphate + Orthophosphate (R07299, EC 3.1.3.66). Catalysed by inositol polyphosphate-4-phosphatase: 106867758.
* 1-Phosphatidyl-1D-myo-inositol 3-phosphate => 1-Phosphatidyl-1D-myo-inositol 3,5-bisphosphate. ATP + 1-Phosphatidyl-1D-myo-inositol 3-phosphate <=> ADP + 1-Phosphatidyl-1D-myo-inositol 3,5-bisphosphate (R05802, EC 2.7.1.150). Catalysed by 1-phosphatidylinositol-3-phosphate 5-kinase: 106882632.
* 1-Phosphatidyl-1D-myo-inositol 3,5-bisphosphate => 1-Phosphatidyl-1D-myo-inositol 5-phosphate. 1-Phosphatidyl-1D-myo-inositol 3,5-bisphosphate + H2O <=> 1-Phosphatidyl-1D-myo-inositol 5-phosphate + Orthophosphate (R10928, EC 3.1.3.95). Catalysed by myotubularin-related protein 1/2: 106881300; myotubularin-related protein 3/4: 106875841; myotubularin-related protein 6/7/8: 106880692; myotubularin-related protein 14: 106871204.
* 1-Phosphatidyl-1D-myo-inositol 5-phosphate => 1-Phosphatidyl-D-myo-inositol 4,5-bisphosphate. ATP + 1-Phosphatidyl-1D-myo-inositol 5-phosphate <=> ADP + 1-Phosphatidyl-D-myo-inositol 4,5-bisphosphate (R05803, EC 2.7.1.149). Catalysed by 1-phosphatidylinositol-5-phosphate 4-kinase: 106871327.
* 1-Phosphatidyl-D-myo-inositol 4,5-bisphosphate => Phosphatidylinositol-3,4,5-trisphosphate. ATP + 1-Phosphatidyl-D-myo-inositol 4,5-bisphosphate <=> ADP + Phosphatidylinositol-3,4,5-trisphosphate (R04545, EC 2.7.1.153). Catalysed by phosphatidylinositol-4,5-bisphosphate 3-kinase catalytic subunit alpha/beta/delta: 106874488, 106883036.
* Phosphatidylinositol-3,4,5-trisphosphate => 1-Phosphatidyl-1D-myo-inositol 3,4-bisphosphate. Phosphatidylinositol-3,4,5-trisphosphate + H2O <=> 1-Phosphatidyl-1D-myo-inositol 3,4-bisphosphate + Orthophosphate (R09827, EC 3.1.3.36, 3.1.3.86). Catalysed by inositol polyphosphate 5-phosphatase INPP5B/F: 106875100; phosphatidylinositol-3,4,5-trisphosphate 5-phosphatase 2: 106880499; inositol polyphosphate 5-phosphatase INPP5E: 106880773; synaptojanin: 106879251.
* 1-Phosphatidyl-1D-myo-inositol 3,5-bisphosphate => 1-Phosphatidyl-1D-myo-inositol 3-phosphate. 1-Phosphatidyl-1D-myo-inositol 3,5-bisphosphate + H2O <=> 1-Phosphatidyl-1D-myo-inositol 3-phosphate + Orthophosphate (R12124, EC 3.1.3.-). Catalysed by phosphatidylinositol 3,5-bisphosphate 5-phosphatase: 106877055.
* 1-Phosphatidyl-1D-myo-inositol 4-phosphate => 1-Phosphatidyl-D-myo-inositol. 1-Phosphatidyl-1D-myo-inositol 4-phosphate + H2O <=> 1-Phosphatidyl-D-myo-inositol + Orthophosphate (R11680, EC 3.1.3.-). Catalysed by phosphatidylinositol 4-phosphatase: 106878932; phosphatidylinositol 4-phosphatase: 106880957, 106872929.
* D-myo-Inositol 1,4,5-trisphosphate => 1D-myo-Inositol 1,4-bisphosphate. D-myo-Inositol 1,4,5-trisphosphate + H2O <=> 1D-myo-Inositol 1,4-bisphosphate + Orthophosphate (R03394, EC 3.1.3.56). Catalysed by inositol polyphosphate 5-phosphatase INPP5A: 106877914; inositol polyphosphate 5-phosphatase INPP5J/K: 106869078.
* 1D-myo-Inositol 1,4-bisphosphate => myo-Inositol 4-phosphate. 1D-myo-Inositol 1,4-bisphosphate + H2O <=> myo-Inositol 4-phosphate + Orthophosphate (R03393, EC 3.1.3.57). Catalysed by inositol polyphosphate 1-phosphatase: 106872453.
* myo-Inositol 4-phosphate => myo-Inositol. myo-Inositol 4-phosphate + H2O <=> myo-Inositol + Orthophosphate (R01186, EC 3.1.3.25). Catalysed by myo-inositol-1(or 4)-monophosphatase: 106877063, 106879894.
* D-myo-Inositol 1,4,5-trisphosphate => 1D-myo-Inositol 1,4,5,6-tetrakisphosphate. ATP + D-myo-Inositol 1,4,5-trisphosphate <=> ADP + 1D-myo-Inositol 1,4,5,6-tetrakisphosphate (R05800, EC 2.7.1.151). Catalysed by inositol-polyphosphate multikinase: 106870575.
* 1D-myo-Inositol 1,4,5,6-tetrakisphosphate => 1D-myo-Inositol 1,3,4,5,6-pentakisphosphate. ATP + 1D-myo-Inositol 1,4,5,6-tetrakisphosphate <=> ADP + 1D-myo-Inositol 1,3,4,5,6-pentakisphosphate (R05801, EC 2.7.1.151). Catalysed by inositol-polyphosphate multikinase: 106870575.
* 1D-myo-Inositol 1,3,4,5-tetrakisphosphate => D-myo-Inositol 1,4,5-trisphosphate. 1D-myo-Inositol 1,3,4,5-tetrakisphosphate + H2O <=> D-myo-Inositol 1,4,5-trisphosphate + Orthophosphate (R03434, EC 3.1.3.62). Catalysed by multiple inositol-polyphosphate phosphatase / 2,3-bisphosphoglycerate 3-phosphatase: 106879508.
* 1D-myo-Inositol 1,3,4-trisphosphate => 1D-myo-Inositol 1,3,4,5-tetrakisphosphate. ATP + 1D-myo-Inositol 1,3,4-trisphosphate <=> ADP + 1D-myo-Inositol 1,3,4,5-tetrakisphosphate (R03428, EC 2.7.1.159). Catalysed by inositol-1,3,4-trisphosphate 5/6-kinase / inositol-tetrakisphosphate 1-kinase: 106874910.
* 1D-myo-Inositol 3,4,5,6-tetrakisphosphate <=> 1D-myo-Inositol 1,3,4,5,6-pentakisphosphate. ATP + 1D-myo-Inositol 3,4,5,6-tetrakisphosphate <=> ADP + 1D-myo-Inositol 1,3,4,5,6-pentakisphosphate (R03479, EC 2.7.1.134). Catalysed by inositol-1,3,4-trisphosphate 5/6-kinase / inositol-tetrakisphosphate 1-kinase: 106874910.
* D-Glucose 6-phosphate <=> 1D-myo-Inositol 3-phosphate (R07324, EC 5.5.1.4). Catalysed by myo-inositol-1-phosphate synthase: 106872911.

## Modules complete in this genome
* Inositol phosphate metabolism, PI=> PIP2 => Ins(1,4,5)P3 => Ins(1,3,4,5)P4 (M00130)
* Inositol phosphate metabolism, Ins(1,3,4,5)P4 => Ins(1,3,4)P3 => myo-inositol (M00131)
* Inositol phosphate metabolism, Ins(1,3,4)P3 => phytate (M00132)
